Betaine biosynthesis via choline pathway in Oceaniradius stylonematis

Class: Amine and polyamine biosynthesis. Proteins placed by automatic annotation (unreviewed entries).

Sub-pathway: betaine aldehyde from choline (cytochrome c reductase route)
Step 1 of 1: choline dehydrogenase (EC 1.1.99.1). Genes: betA (DEM25_016620, A0A3A8A557)
  choline + A = betaine aldehyde + AH2 [RHEA:17433]

Sub-pathway: betaine from betaine aldehyde
Step 1 of 1: betaine-aldehyde dehydrogenase (EC 1.2.1.8). Genes: betB (DEM25_016625, A0A3A8A7S9)
  betaine aldehyde + NAD(+) + H2O = glycine betaine + NADH + 2 H(+) [RHEA:15305]

Not placed at a step:
Other members. Genes: betI (DEM25_016630, A0A3A8A8Y2)
